Organism: Magnolia biondii
Source: MapMan bin assignment (PLAZA 5.0)

Genes assigned to this bin (1):
- MBI07_g03169_MAGBIO

MapMan bin: Protein modification > phosphorylation > protein kinase (SCY1)
Identifier: 18.4.15
Parent bin: Protein modification > phosphorylation
